Organism: Brassica rapa. Proteins placed by automatic annotation (unreviewed entries).

Member: L-gulonolactone oxidase (EC 1.1.3.8). Genes: Bra002814 (M4CF32), Bra004510 (M4CJX6), Bra004511 (M4CJX7), Bra004512 (M4CJX8), Bra023328 (M4E3H6), Bra035623 (M4F3H3), BRAPAZ1V2_A05P01100.2 (A0A397Z626), BRAPAZ1V2_A05P01110.2 (A0A3P5YNX9), BRAPAZ1V2_A02P04410.2 (A0A3P6ACE9), BRAPAZ1V2_A02P13760.2 (A0A3P6ARH3), BRAPAZ1V2_A10P14510.2 (A0A3P6CH99)
  L-gulono-1,4-lactone + O2 = L-ascorbate + H2O2 + H(+) [RHEA:32363]
Other members. Genes: Bra018100 (M4DNL3), BRAPAZ1V2_A06P20720.2 (A0A8D9D9J7)

Pathway: L-ascorbate biosynthesis (cofactor biosynthesis) in Brassica rapa.
